L-lysine biosynthesis via DAP pathway in Secundilactobacillus silagei JCM 19001

Class: Amino-acid biosynthesis. Proteins placed by automatic annotation (unreviewed entries).

Sub-pathway: (S)-tetrahydrodipicolinate from L-aspartate
Step 1 of 4: aspartate kinase (EC 2.7.2.4). Genes: lysC_1 (IWT126_00021, A0A1Z5H3Y8), lysC_2 (IWT126_01107, A0A1Z5IHP0)
  L-aspartate + ATP = 4-phospho-L-aspartate + ADP [RHEA:23776]
Step 3 of 4: 4-hydroxy-tetrahydrodipicolinate synthase (EC 4.3.3.7). Genes: dapA (IWT126_00025, A0A1Z5H4C7)
  L-aspartate 4-semialdehyde + pyruvate = (2S,4S)-4-hydroxy-2,3,4,5-tetrahydrodipicolinate + H2O + H(+) [RHEA:34171]
Step 4 of 4: 4-hydroxy-tetrahydrodipicolinate reductase (EC 1.17.1.8). Genes: dapB (IWT126_00026, A0A1Z5H375)
  (S)-2,3,4,5-tetrahydrodipicolinate + NAD(+) + H2O = (2S,4S)-4-hydroxy-2,3,4,5-tetrahydrodipicolinate + NADH + H(+) [RHEA:35323]
  (S)-2,3,4,5-tetrahydrodipicolinate + NADP(+) + H2O = (2S,4S)-4-hydroxy-2,3,4,5-tetrahydrodipicolinate + NADPH + H(+) [RHEA:35331]

Sub-pathway: LL-2,6-diaminopimelate from (S)-tetrahydrodipicolinate (acetylase route)
Step 1 of 3: tetrahydrodipicolinate N-acetyltransferase (EC 2.3.1.89). Genes: dapD (IWT126_00023, A0A1Z5H379)
  (S)-2,3,4,5-tetrahydrodipicolinate + acetyl-CoA + H2O = L-2-acetamido-6-oxoheptanedioate + CoA [RHEA:13085]
Step 3 of 3: N-acetyldiaminopimelate deacetylase (EC 3.5.1.47). Genes: IWT126_00024 (A0A1Z5H378)
  N-acetyl-(2S,6S)-2,6-diaminopimelate + H2O = (2S,6S)-2,6-diaminopimelate + acetate [RHEA:20405]

Sub-pathway: LL-2,6-diaminopimelate from (S)-tetrahydrodipicolinate (succinylase route)
Step 3 of 3: succinyl-diaminopimelate desuccinylase (EC 3.5.1.18). Genes: argE_1 (IWT126_00765, A0A1Z5IG51), argE_3 (IWT126_01393, A0A1Z5II46), argE_4 (IWT126_02188, A0A1Z5IK25)
  N-succinyl-(2S,6S)-2,6-diaminopimelate + H2O = (2S,6S)-2,6-diaminopimelate + succinate [RHEA:22608]

Sub-pathway: DL-2,6-diaminopimelate from LL-2,6-diaminopimelate
Step 1 of 1: diaminopimelate epimerase (EC 5.1.1.7). Genes: dapF (IWT126_00020, A0A1Z5H4B1)
  (2S,6S)-2,6-diaminopimelate = meso-2,6-diaminopimelate [RHEA:15393]

Sub-pathway: L-lysine from DL-2,6-diaminopimelate
Step 1 of 1: diaminopimelate decarboxylase (EC 4.1.1.20). Genes: lysA (IWT126_00022, A0A1Z5H377)
  meso-2,6-diaminopimelate + H(+) = L-lysine + CO2 [RHEA:15101]

Not placed at a step:
Other members. Genes: asd (IWT126_00028, A0A1Z5H3M5)
